Cell cycle organisation > DNA replication > preinitiation > origin recognition complex > component ORC1
Chenopodium quinoa, MapMan bin assignment (PLAZA 5.0)

Identifier: 13.2.1.1.1
Parent bin: Cell cycle organisation > DNA replication > preinitiation > origin recognition complex

Genes assigned to this bin (2):
- LOC110736207 (origin of replication complex subunit 1B-like)
- AUR62019289
